Organism: Utricularia gibba
Source: MapMan bin assignment (PLAZA 5.0)

Genes assigned to this bin (3):
- unitig_27.g24862
- unitig_699.g19383
- unitig_27.g24839

MapMan bin: Coenzyme metabolism > tetrapyrrol biosynthesis > 5-aminolevulinic acid formation > glutamyl-tRNA reductase regulation > regulatory factor (FLU)
Identifier: 7.12.1.3.1
Parent bin: Coenzyme metabolism > tetrapyrrol biosynthesis > 5-aminolevulinic acid formation > glutamyl-tRNA reductase regulation
